Organism: Mucispirillum schaedleri ASF457, genome GCF_000487995.2 (Deferribacterota); 7 of 13 orthologous groups of one pathway present.

- PanB, Ketopantoate hydroxymethyltransferase (COG0413; EC 2.1.2.11): N508_RS01345 (WP_040637162.1, 265 aa)
  (6R)-5,10-methylene-5,6,7,8-tetrahydrofolate + 3-methyl-2-oxobutanoate + H2O = 2-dehydropantoate + (6S)-5,6,7,8-tetrahydrofolate
- PanE, Ketopantoate reductase (COG1893; EC 1.1.1.169): N508_RS03105 (WP_023274938.1, 441 aa)
  (R)-pantoate + NADP(+) = 2-dehydropantoate + NADPH + H(+)
- PanD, Aspartate 1-decarboxylase (COG0853; EC 4.1.1.11): N508_RS03815 (WP_023275078.1, 142 aa)
  L-aspartate + H(+) = beta-alanine + CO2
- PanC, Pantothenate synthetase (pantoate--beta-alanine ligase, AMP-forming) (COG0414; EC 6.3.2.1): N508_RS01350 (WP_023276285.1, 281 aa)
  (R)-pantoate + beta-alanine + ATP = (R)-pantothenate + AMP + diphosphate + H(+)
- CoaBC, Phosphopantothenoylcysteine synthetase (COG0452; EC 4.1.1.36;EC 6.3.2.5): N508_RS02240 (WP_023276459.1, 403 aa)
  N-[(R)-4-phosphopantothenoyl]-L-cysteine + H(+) = (R)-4'-phosphopantetheine + CO2; (R)-4'-phosphopantothenate + L-cysteine + CTP = N-[(R)-4-phosphopantothenoyl]-L-cysteine + CMP + diphosphate + H(+)
- CoaD, Phosphopantetheine adenylyltransferase (COG0669; EC 2.7.7.3): N508_RS04180 (WP_023275152.1, 158 aa)
  (R)-4'-phosphopantetheine + ATP + H(+) = 3'-dephospho-CoA + diphosphate
- CoaE, Dephospho-CoA kinase (COG0237; EC 2.7.1.24): N508_RS06055 (WP_051350761.1, 207 aa)
  3'-dephospho-CoA + ATP = ADP + CoA + H(+)
Not found in this genome: GadA (COG0076), aPPS (COG1701), CoaA (COG1072), PanK (COG5146), PoK (COG1829), CAB4 (COG1019)

Pathway or system: Pantothenate/CoA biosynthesis.
